EMBL GEMs Marinomonas atlantica Cmf 18 22: Murein Recycling
Organism: Marinomonas atlantica Cmf 18 22
11 reactions and 11 genes.
The model file names no subsystems; reactions are grouped by the subsystem or pathway that their identifiers have in BiGG, VMH, KEGG or MetaCyc, so a group may be only a fragment of its pathway.

1. L-alanyl-gamma-L-glutamate peptidase (LALGP), EC 3.4.13.18
   L-alanine-L-glutamate + H2O → L-Alanine + L-Glutamate  (cytosol)
   Genes: WP_067100500.1

2. Murein D,D-endopeptidase (murein4px4px4p) (periplasm) (MDDEP4pp)
   H2O + Three disacharide linked murein units (tetrapeptide crosslinked tetrapeptide (A2pm->D-ala) & tetrapeptide corsslinked tetrapeptide (A2pm->D-ala)) (middle of chain) → Three disacharide linked murein units (tetrapeptide crosslinked tetrapeptide (A2pm->D-ala), one uncrosslinked tetrapaptide) (middle of chain)  (periplasm)

3. Murein lytic transglycosylase (murein4px4p4p) (periplasm) (MLTGY4pp)
   Three disacharide linked murein units (tetrapeptide crosslinked tetrapeptide (A2pm->D-ala), one uncrosslinked tetrapaptide) (middle of chain) → N-Acetyl-D-glucosamine(anhydrous)N-Acetylmuramyl-tetrapeptide + Two disacharide linked murein units, tetrapeptide corsslinked tetrapeptide (A2pm->D-ala) (middle of chain)  (periplasm)
   Genes: WP_067094803.1 or WP_067097243.1 or WP_067098683.1 or WP_067101820.1

4. N-Acetyl-D-glucosamine(anhydrous)N-Acetylmuramyl-tetrapeptide amidase (periplasm) (AGM4PApp)
   N-Acetyl-D-glucosamine(anhydrous)N-Acetylmuramyl-tetrapeptide + H2O → L-alanine-D-glutamate-meso-2,6-diaminoheptanedioate-D-alanine + N-Acetyl-D-glucosamine(anhydrous)N-Acetylmuramic acid  (periplasm)
   Genes: WP_067097462.1

5. Murein D,D-endopeptidase (murein4px4p) (periplasm) (MDDEP1pp)
   H2O + Two disacharide linked murein units, tetrapeptide corsslinked tetrapeptide (A2pm->D-ala) (middle of chain) → Two linked disacharide tetrapeptide murein units (uncrosslinked, middle of chain)  (periplasm)

6. Murein lytic transglycosylase (murein4p4p) (periplasm) (MLTGY1pp)
   Two linked disacharide tetrapeptide murein units (uncrosslinked, middle of chain) → 2 N-Acetyl-D-glucosamine(anhydrous)N-Acetylmuramyl-tetrapeptide  (periplasm)
   Genes: WP_067094803.1 or WP_067097243.1 or WP_067098683.1 or WP_067101820.1

7. Murein L,D-endopeptidase (murein3px3p) (periplasm) (MLDEP1pp)
   H2O + Two disacharide linked murein units, tripeptide crosslinked tripeptide (A2pm->A2pm) (middle of chain) → Two linked disacharide tripeptide murein units (uncrosslinked, middle of chain)  (periplasm)
   Genes: WP_067097192.1 or WP_067100259.1 or WP_067100633.1 or WP_067100994.1 or WP_067102109.1

8. Murein lytic transglycosylase (murein3p3p) (periplasm) (MLTGY3pp)
   Two linked disacharide tripeptide murein units (uncrosslinked, middle of chain) → 2 N-Acetyl-D-glucosamine(anhydrous)N-Acetylmuramyl-tripeptide  (periplasm)
   Genes: WP_067094803.1 or WP_067097243.1 or WP_067098683.1 or WP_067101820.1

9. N-Acetyl-D-glucosamine(anhydrous)N-Acetylmuramyl-tripeptide amidase (periplasm) (AGM3PApp)
   N-Acetyl-D-glucosamine(anhydrous)N-Acetylmuramyl-tripeptide + H2O → L-alanine-D-glutamate-meso-2,6-diaminoheptanedioate + N-Acetyl-D-glucosamine(anhydrous)N-Acetylmuramic acid  (periplasm)
   Genes: WP_067097462.1

10. Murein L,D-endopeptidase (murein5px3p) (periplasm) (MLDEP2pp)
   H2O + Two disacharide linked murein units, pentapeptide corsslinked tripeptide (A2pm->A2pm) (middle of chain) → Two linked disacharide pentapeptide and tripeptide murein units (uncrosslinked, middle of chain)  (periplasm)
   Genes: WP_067097192.1 or WP_067100259.1 or WP_067100633.1 or WP_067100994.1 or WP_067102109.1

11. Murein lytic transglycosylase (murein4p3p) (periplasm) (MLTGY2pp)
   Two linked disacharide tetrapeptide and tripeptide murein units (uncrosslinked, middle of chain) → N-Acetyl-D-glucosamine(anhydrous)N-Acetylmuramyl-tripeptide + N-Acetyl-D-glucosamine(anhydrous)N-Acetylmuramyl-tetrapeptide  (periplasm)
   Genes: WP_067094803.1 or WP_067097243.1 or WP_067098683.1 or WP_067101820.1